Amino sugar and nucleotide sugar metabolism in Haloferax mediterranei ATCC 33500
Subsystem of KBase model GCF_000306765.2, a genome-scale metabolic model of Haloferax mediterranei ATCC 33500. It holds 9 reactions and 14 genes.
The model file names no subsystems; reactions are grouped by the subsystem or pathway that their identifiers have in BiGG, VMH, KEGG or MetaCyc, so a group may be only a fragment of its pathway.

reaction | equation | compartment | EC | gene rule | PMID
rxn00016_c0: chitobiose N-acetylglucosaminohydrolase | H2O + Chitobiose -> 2 N-Acetyl-D-glucosamine | cytosol | 3.2.1.52 | nagZ | -
rxn03638_c0: Acetyl-CoA:D-glucosamine-1-phosphate N-acetyltransferase | Acetyl-CoA + D-Glucosamine1-phosphate -> CoA + H+ + N-Acetyl-D-glucosamine1-phosphate | cytosol | 2.3.1.157 | HFX_RS17845 and HFX_RS17425 and glmU and glmU and glmU | -
rxn00293_c0: UTP:N-acetyl-alpha-D-glucosamine-1-phosphate uridylyltransferase | UTP + N-Acetyl-D-glucosamine1-phosphate <-> PPi + UDP-N-acetylglucosamine | cytosol | 2.7.7.23 | HFX_RS17845 and HFX_RS17425 and glmU and glmU and glmU | -
rxn00292_c0: UDP-N-acetyl-D-glucosamine 2-epimerase | H2O + UDP-N-acetylglucosamine -> UDP + N-Acetyl-D-mannosamine | cytosol | 3.2.1.183, 5.1.3.14 | wecB | -
rxn00295_c0: UDP-N-acetyl-D-glucosamine 4-epimerase | UDP-N-acetylglucosamine <-> UDP-N-acetyl-D-galactosamine | cytosol | 5.1.3.2, 5.1.3.7 | HFX_RS05765 and HFX_RS01525 and HFX_RS12815 and HFX_RS08010 and HFX_RS16965 and HFX_RS00530 and azf | -
rxn00297_c0: UDP-N-acetyl-D-glucosamine 2-epimerase | UDP-N-acetylglucosamine <-> UDP-N-acetyl-D-mannosamine | cytosol | 5.1.3.14 | wecB | -
rxn00461_c0: Phosphoenolpyruvate:UDP-N-acetyl-D-glucosamine 1-carboxyvinyl-transferase | UDP-N-acetylglucosamine + Phosphoenolpyruvate -> Phosphate + UDP-N-acetylglucosamine enolpyruvate | cytosol | 2.5.1.7 | - | -
rxn02285_c0: UDP-N-acetylmuramate:NADP+ oxidoreductase | NADPH + H+ + UDP-N-acetylglucosamine enolpyruvate -> NADP + UDP-MurNAc | cytosol | 1.1.1.158, 1.3.1.98 | - | -
rxn01485_c0: D-Glucosamine 1-phosphate 1,6-phosphomutase | D-Glucosamine1-phosphate <-> D-Glucosamine phosphate | cytosol | 5.4.2.10 | glmM and glmM and glmM and HFX_RS07230 | -

Genes: wecB, HFX_RS05765, HFX_RS01525, HFX_RS12815, HFX_RS08010, HFX_RS16965, HFX_RS00530, azf, nagZ, HFX_RS17845, HFX_RS17425, glmU, glmM, HFX_RS07230